Organism: Amnibacterium setariae. Proteins placed by automatic annotation (unreviewed entries).

Sub-pathway: XMP from IMP
Step 1 of 1: IMP dehydrogenase (EC 1.1.1.205). Genes: guaB (D1781_02800, A0A3A1U211)
  IMP + NAD(+) + H2O = XMP + NADH + H(+) [RHEA:11708]

Pathway: XMP biosynthesis via de novo pathway (purine metabolism) in Amnibacterium setariae.
